Organism: Olea europaea
Source: MapMan bin assignment (PLAZA 5.0)

Genes assigned to this bin (1):
- Oeu032589.1

MapMan bin: Nucleotide metabolism > purines > catabolism > ureidoglycolate amidohydrolase
Identifier: 6.1.5.10
Parent bin: Nucleotide metabolism > purines > catabolism
